# Mtmr6
Organism: Rattus norvegicus (translated from human by orthology)
Evidence: text mining, prediction, high-throughput screens or automatic expansion of pathway diagrams; not curated as such by hand
Identifier: A0A8I6AFC4

Text-mined or predicted regulation:
Transcription factors without a cited paper, each regulates transcription of Mtmr6: A0A8I5ZMQ8 [ENCODE-proximal, HOCOMOCO, JASPAR, PAZAR, DoRothEA confidence C]; E2f4, Ets1, Fos, Tfap2c [PAZAR, DoRothEA confidence D]; Foxa1 [JASPAR, PAZAR, DoRothEA confidence C]